Selenocysteinyl-tRNA(Sec) biosynthesis in Nocardioides silvaticus

Class: Aminoacyl-tRNA biosynthesis. Proteins placed by automatic annotation (unreviewed entries).

Sub-pathway: L-seryl-tRNA(Sec) from L-serine and tRNA(Sec)
Step 1 of 1: serine--tRNA ligase (EC 6.1.1.11). Genes: serS (DJ010_09695, A0A316TFV2)
  tRNA(Sec) + L-serine + ATP = L-seryl-tRNA(Sec) + AMP + diphosphate + H(+) [RHEA:42580]
  tRNA(Ser) + L-serine + ATP = L-seryl-tRNA(Ser) + AMP + diphosphate + H(+) [RHEA:12292]
